A KEGG organism pathway
Organism: Cupriavidus nantongensis (Prokaryotes > Bacteria > Betaproteobacteria > Cupriavidus)
Genes are placed on KEGG's reference pathway by orthology. The organism may not use every step.

Reaction sequence 1
1. Acetyl-[acyl-carrier protein] + Malonyl-[acyl-carrier protein] => Acetoacetyl-[acp]. Acetyl-[acyl-carrier protein] + Malonyl-[acyl-carrier protein] <=> Acetoacetyl-[acp] + CO2 + Acyl-carrier protein (R04355, EC 2.3.1.179, 2.3.1.41). Catalysed by 3-oxoacyl-[acyl-carrier-protein] synthase I: A2G96_25195; 3-oxoacyl-[acyl-carrier-protein] synthase II: A2G96_16055.
2. Acetoacetyl-[acp] <=> (3R)-3-Hydroxybutanoyl-[acyl-carrier protein]. (3R)-3-Hydroxybutanoyl-[acyl-carrier protein] + NADP+ <=> Acetoacetyl-[acp] + NADPH + H+ (R04533, EC 1.1.1.100). Catalysed by 3-oxoacyl-[acyl-carrier protein] reductase: fabG (A2G96_16065), A2G96_16625, A2G96_19670, A2G96_23370, fabG (A2G96_30825), fabG (A2G96_04845), A2G96_05410, A2G96_11530, A2G96_13795.
3. (3R)-3-Hydroxybutanoyl-[acyl-carrier protein] <=> But-2-enoyl-[acyl-carrier protein]. (3R)-3-Hydroxybutanoyl-[acyl-carrier protein] <=> But-2-enoyl-[acyl-carrier protein] + H2O (R04428, EC 4.2.1.59). Catalysed by 3-hydroxyacyl-[acyl-carrier-protein] dehydratase: fabZ (A2G96_13905).
4. But-2-enoyl-[acyl-carrier protein] <=> Butyryl-[acp]. Butyryl-[acp] + NAD+ <=> But-2-enoyl-[acyl-carrier protein] + NADH + H+ (R04429, EC 1.3.1.9). Catalysed by enoyl-[acyl-carrier protein] reductase I: A2G96_15515. Alternatively: Butyryl-[acp] + NADP+ <=> But-2-enoyl-[acyl-carrier protein] + NADPH + H+ (R04430, EC 1.3.1.10). Catalysed by enoyl-[acyl-carrier protein] reductase I: A2G96_15515.
5. Butyryl-[acp] + Malonyl-[acyl-carrier protein] => 3-Oxohexanoyl-[acp]. Butyryl-[acp] + Malonyl-[acyl-carrier protein] <=> 3-Oxohexanoyl-[acp] + CO2 + Acyl-carrier protein (R04952, EC 2.3.1.179, 2.3.1.41). Catalysed by 3-oxoacyl-[acyl-carrier-protein] synthase I: A2G96_25195; 3-oxoacyl-[acyl-carrier-protein] synthase II: A2G96_16055.
6. 3-Oxohexanoyl-[acp] <=> (3R)-3-Hydroxyhexanoyl-[acyl-carrier protein]. (3R)-3-Hydroxyhexanoyl-[acyl-carrier protein] + NADP+ <=> 3-Oxohexanoyl-[acp] + NADPH + H+ (R04953, EC 1.1.1.100). Catalysed by 3-oxoacyl-[acyl-carrier protein] reductase: fabG, A2G96_16625, A2G96_19670, A2G96_23370, A2G96_05410, A2G96_11530, A2G96_13795.
7. (3R)-3-Hydroxyhexanoyl-[acyl-carrier protein] <=> trans-Hex-2-enoyl-[acp]. (3R)-3-Hydroxyhexanoyl-[acyl-carrier protein] <=> trans-Hex-2-enoyl-[acp] + H2O (R04954, EC 4.2.1.59). Catalysed by 3-hydroxyacyl-[acyl-carrier-protein] dehydratase: fabZ.
8. trans-Hex-2-enoyl-[acp] <=> Hexanoyl-[acp]. Hexanoyl-[acp] + NAD+ <=> trans-Hex-2-enoyl-[acp] + NADH + H+ (R04955, EC 1.3.1.9). Catalysed by enoyl-[acyl-carrier protein] reductase I: A2G96_15515. Alternatively: Hexanoyl-[acp] + NADP+ <=> trans-Hex-2-enoyl-[acp] + NADPH + H+ (R04956, EC 1.3.1.10). Catalysed by enoyl-[acyl-carrier protein] reductase I: A2G96_15515.
9. Hexanoyl-[acp] + Malonyl-[acyl-carrier protein] => 3-Oxooctanoyl-[acp]. Hexanoyl-[acp] + Malonyl-[acyl-carrier protein] <=> 3-Oxooctanoyl-[acp] + CO2 + Acyl-carrier protein (R04957, EC 2.3.1.179, 2.3.1.41). Catalysed by 3-oxoacyl-[acyl-carrier-protein] synthase I: A2G96_25195; 3-oxoacyl-[acyl-carrier-protein] synthase II: A2G96_16055.
10. 3-Oxooctanoyl-[acp] <=> (3R)-3-Hydroxyoctanoyl-[acyl-carrier protein]. (3R)-3-Hydroxyoctanoyl-[acyl-carrier protein] + NADP+ <=> 3-Oxooctanoyl-[acp] + NADPH + H+ (R04536, EC 1.1.1.100). Catalysed by 3-oxoacyl-[acyl-carrier protein] reductase: fabG, A2G96_16625, A2G96_19670, A2G96_23370, A2G96_05410, A2G96_11530, A2G96_13795.
11. (3R)-3-Hydroxyoctanoyl-[acyl-carrier protein] <=> trans-Oct-2-enoyl-[acp]. (3R)-3-Hydroxyoctanoyl-[acyl-carrier protein] <=> trans-Oct-2-enoyl-[acp] + H2O (R04537, EC 4.2.1.59). Catalysed by 3-hydroxyacyl-[acyl-carrier-protein] dehydratase: fabZ.
12. trans-Oct-2-enoyl-[acp] <=> Octanoyl-[acp]. Octanoyl-[acp] + NAD+ <=> trans-Oct-2-enoyl-[acp] + NADH + H+ (R04958, EC 1.3.1.9). Catalysed by enoyl-[acyl-carrier protein] reductase I: A2G96_15515. Alternatively: Octanoyl-[acp] + NADP+ <=> trans-Oct-2-enoyl-[acp] + NADPH + H+ (R04959, EC 1.3.1.10). Catalysed by enoyl-[acyl-carrier protein] reductase I: A2G96_15515.
13. Octanoyl-[acp] + Malonyl-[acyl-carrier protein] => 3-Oxodecanoyl-[acp]. Octanoyl-[acp] + Malonyl-[acyl-carrier protein] <=> 3-Oxodecanoyl-[acp] + CO2 + Acyl-carrier protein (R04960, EC 2.3.1.179, 2.3.1.41). Catalysed by 3-oxoacyl-[acyl-carrier-protein] synthase I: A2G96_25195; 3-oxoacyl-[acyl-carrier-protein] synthase II: A2G96_16055.
14. 3-Oxodecanoyl-[acp] <=> (3R)-3-Hydroxydecanoyl-[acyl-carrier protein]. (3R)-3-Hydroxydecanoyl-[acyl-carrier protein] + NADP+ <=> 3-Oxodecanoyl-[acp] + NADPH (R04534, EC 1.1.1.100). Catalysed by 3-oxoacyl-[acyl-carrier protein] reductase: fabG, A2G96_16625, A2G96_19670, A2G96_23370, A2G96_05410, A2G96_11530, A2G96_13795.
15. (3R)-3-Hydroxydecanoyl-[acyl-carrier protein] <=> trans-Dec-2-enoyl-[acp]. (3R)-3-Hydroxydecanoyl-[acyl-carrier protein] <=> trans-Dec-2-enoyl-[acp] + H2O (R04535, EC 4.2.1.59). Catalysed by 3-hydroxyacyl-[acyl-carrier-protein] dehydratase: fabZ.
16. trans-Dec-2-enoyl-[acp] <=> Decanoyl-[acp]. Decanoyl-[acp] + NAD+ <=> trans-Dec-2-enoyl-[acp] + NADH + H+ (R04961, EC 1.3.1.9). Catalysed by enoyl-[acyl-carrier protein] reductase I: A2G96_15515. Alternatively: Decanoyl-[acp] + NADP+ <=> trans-Dec-2-enoyl-[acp] + NADPH + H+ (R04962, EC 1.3.1.10). Catalysed by enoyl-[acyl-carrier protein] reductase I: A2G96_15515.
17. Decanoyl-[acp] + Malonyl-[acyl-carrier protein] => 3-Oxododecanoyl-[acp]. Decanoyl-[acp] + Malonyl-[acyl-carrier protein] <=> 3-Oxododecanoyl-[acp] + CO2 + Acyl-carrier protein (R04963, EC 2.3.1.179, 2.3.1.41). Catalysed by 3-oxoacyl-[acyl-carrier-protein] synthase I: A2G96_25195; 3-oxoacyl-[acyl-carrier-protein] synthase II: A2G96_16055.
18. 3-Oxododecanoyl-[acp] <=> (3R)-3-Hydroxydodecanoyl-[acyl-carrier protein]. (3R)-3-Hydroxydodecanoyl-[acyl-carrier protein] + NADP+ <=> 3-Oxododecanoyl-[acp] + NADPH + H+ (R04964, EC 1.1.1.100). Catalysed by 3-oxoacyl-[acyl-carrier protein] reductase: fabG, A2G96_16625, A2G96_19670, A2G96_23370, A2G96_05410, A2G96_11530, A2G96_13795.
19. (3R)-3-Hydroxydodecanoyl-[acyl-carrier protein] <=> trans-Dodec-2-enoyl-[acp]. (3R)-3-Hydroxydodecanoyl-[acyl-carrier protein] <=> trans-Dodec-2-enoyl-[acp] + H2O (R04965, EC 4.2.1.59). Catalysed by 3-hydroxyacyl-[acyl-carrier-protein] dehydratase: fabZ.
20. trans-Dodec-2-enoyl-[acp] <=> Dodecanoyl-[acyl-carrier protein]. Dodecanoyl-[acyl-carrier protein] + NAD+ <=> trans-Dodec-2-enoyl-[acp] + NADH + H+ (R04724, EC 1.3.1.9). Catalysed by enoyl-[acyl-carrier protein] reductase I: A2G96_15515. Alternatively: Dodecanoyl-[acyl-carrier protein] + NADP+ <=> trans-Dodec-2-enoyl-[acp] + NADPH + H+ (R04725, EC 1.3.1.10). Catalysed by enoyl-[acyl-carrier protein] reductase I: A2G96_15515.
21. Dodecanoyl-[acyl-carrier protein] + Malonyl-[acyl-carrier protein] => 3-Oxotetradecanoyl-[acp]. Dodecanoyl-[acyl-carrier protein] + Malonyl-[acyl-carrier protein] <=> 3-Oxotetradecanoyl-[acp] + CO2 + Acyl-carrier protein (R04726, EC 2.3.1.179, 2.3.1.41). Catalysed by 3-oxoacyl-[acyl-carrier-protein] synthase I: A2G96_25195; 3-oxoacyl-[acyl-carrier-protein] synthase II: A2G96_16055.
22. 3-Oxotetradecanoyl-[acp] <=> (3R)-3-Hydroxytetradecanoyl-[acyl-carrier protein]. (3R)-3-Hydroxytetradecanoyl-[acyl-carrier protein] + NADP+ <=> 3-Oxotetradecanoyl-[acp] + NADPH + H+ (R04566, EC 1.1.1.100). Catalysed by 3-oxoacyl-[acyl-carrier protein] reductase: fabG, A2G96_16625, A2G96_19670, A2G96_23370, A2G96_05410, A2G96_11530, A2G96_13795.
23. (3R)-3-Hydroxytetradecanoyl-[acyl-carrier protein] <=> trans-Tetradec-2-enoyl-[acp]. (3R)-3-Hydroxytetradecanoyl-[acyl-carrier protein] <=> trans-Tetradec-2-enoyl-[acp] + H2O (R04568, EC 4.2.1.59). Catalysed by 3-hydroxyacyl-[acyl-carrier-protein] dehydratase: fabZ.
24. trans-Tetradec-2-enoyl-[acp] <=> Tetradecanoyl-[acp]. Tetradecanoyl-[acp] + NAD+ <=> trans-Tetradec-2-enoyl-[acp] + NADH + H+ (R04966, EC 1.3.1.9). Catalysed by enoyl-[acyl-carrier protein] reductase I: A2G96_15515. Alternatively: Tetradecanoyl-[acp] + NADP+ <=> trans-Tetradec-2-enoyl-[acp] + NADPH + H+ (R04967, EC 1.3.1.10). Catalysed by enoyl-[acyl-carrier protein] reductase I: A2G96_15515.
25. Tetradecanoyl-[acp] + Malonyl-[acyl-carrier protein] => 3-Oxohexadecanoyl-[acp]. Tetradecanoyl-[acp] + Malonyl-[acyl-carrier protein] <=> 3-Oxohexadecanoyl-[acp] + CO2 + Acyl-carrier protein (R04968, EC 2.3.1.179, 2.3.1.41). Catalysed by 3-oxoacyl-[acyl-carrier-protein] synthase I: A2G96_25195; 3-oxoacyl-[acyl-carrier-protein] synthase II: A2G96_16055.
26. 3-Oxohexadecanoyl-[acp] <=> (3R)-3-Hydroxypalmitoyl-[acyl-carrier protein]. (3R)-3-Hydroxypalmitoyl-[acyl-carrier protein] + NADP+ <=> 3-Oxohexadecanoyl-[acp] + NADPH + H+ (R04543, EC 1.1.1.100). Catalysed by 3-oxoacyl-[acyl-carrier protein] reductase: fabG, A2G96_16625, A2G96_19670, A2G96_23370, A2G96_05410, A2G96_11530, A2G96_13795.
27. (3R)-3-Hydroxypalmitoyl-[acyl-carrier protein] <=> trans-Hexadec-2-enoyl-[acp]. (3R)-3-Hydroxypalmitoyl-[acyl-carrier protein] <=> trans-Hexadec-2-enoyl-[acp] + H2O (R04544, EC 4.2.1.59). Catalysed by 3-hydroxyacyl-[acyl-carrier-protein] dehydratase: fabZ.
28. trans-Hexadec-2-enoyl-[acp] <=> Hexadecanoyl-[acp]. Hexadecanoyl-[acp] + NAD+ <=> trans-Hexadec-2-enoyl-[acp] + NADH + H+ (R04969, EC 1.3.1.9). Catalysed by enoyl-[acyl-carrier protein] reductase I: A2G96_15515. Alternatively: Hexadecanoyl-[acp] + NADP+ <=> trans-Hexadec-2-enoyl-[acp] + NADPH + H+ (R04970, EC 1.3.1.10). Catalysed by enoyl-[acyl-carrier protein] reductase I: A2G96_15515.

Reaction sequence 2 (genes listed for only part of it)
1. Acetyl-CoA <=> Malonyl-CoA. ATP + Acetyl-CoA + HCO3- <=> ADP + Orthophosphate + Malonyl-CoA (R00742, EC 6.4.1.2). Catalysed by acetyl-CoA carboxylase, biotin carboxylase subunit: A2G96_19710; acetyl-CoA carboxylase carboxyl transferase subunit alpha: A2G96_07130; acetyl-CoA carboxylase carboxyl transferase subunit beta: A2G96_16290; acetyl-CoA carboxylase biotin carboxyl carrier protein: A2G96_19705.
2. Malonyl-CoA => Malonyl-[acyl-carrier protein]. Malonyl-CoA + Acyl-carrier protein <=> CoA + Malonyl-[acyl-carrier protein] (R01626, EC 2.3.1.39). Catalysed by [acyl-carrier-protein] S-malonyltransferase: A2G96_16070.
3. From the substrate of step 1: Acetyl-CoA => Acetyl-[acyl-carrier protein]. Reaction R01624. No gene is listed for this step.
4. Acetyl-[acyl-carrier protein] + Malonyl-[acyl-carrier protein] => Acetoacetyl-[acp]. Reaction R04355 (A2G96_25195, A2G96_16055), as in step 1 of reaction sequence 1.
- Alternative to steps 3-4: Acetyl-CoA + Malonyl-[acyl-carrier protein] => Acetoacetyl-[acp]. Acetyl-CoA + Malonyl-[acyl-carrier protein] <=> Acetoacetyl-[acp] + CoA + CO2 (R10707, EC 2.3.1.180). Catalysed by 3-oxoacyl-[acyl-carrier-protein] synthase III: A2G96_16075.

Further reactions
- Hexadecanoic acid => Palmitoyl-CoA. ATP + Hexadecanoic acid + CoA <=> AMP + Palmitoyl-CoA + Diphosphate (R01280, EC 6.2.1.3). Catalysed by long-chain-fatty-acid---CoA ligase: A2G96_18470, A2G96_20255, A2G96_20585, A2G96_22995, A2G96_23405, A2G96_24895, A2G96_02520.
- Acyl-[acyl-carrier protein] + Malonyl-[acyl-carrier protein] => 3-Oxoacyl-[acyl-carrier protein]. Acyl-[acyl-carrier protein] + Malonyl-[acyl-carrier protein] <=> 3-Oxoacyl-[acyl-carrier protein] + CO2 + Acyl-carrier protein (R02768, EC 2.3.1.179, 2.3.1.41). Catalysed by 3-oxoacyl-[acyl-carrier-protein] synthase I: A2G96_25195; 3-oxoacyl-[acyl-carrier-protein] synthase II: A2G96_16055.
- 3-Oxoacyl-[acyl-carrier protein] <=> (3R)-3-Hydroxyacyl-[acyl-carrier protein]. (3R)-3-Hydroxyacyl-[acyl-carrier protein] + NADP+ <=> 3-Oxoacyl-[acyl-carrier protein] + NADPH + H+ (R02767, EC 1.1.1.100). Catalysed by 3-oxoacyl-[acyl-carrier protein] reductase: fabG, A2G96_16625, A2G96_19670, A2G96_23370, A2G96_05410, A2G96_11530, A2G96_13795.
- (3R)-3-Hydroxyacyl-[acyl-carrier protein] <=> trans-2,3-Dehydroacyl-[acyl-carrier protein]. (3R)-3-Hydroxyacyl-[acyl-carrier protein] <=> trans-2,3-Dehydroacyl-[acyl-carrier protein] + H2O (R10208, EC 4.2.1.59). Catalysed by 3-hydroxyacyl-[acyl-carrier-protein] dehydratase: fabZ.
- trans-2,3-Dehydroacyl-[acyl-carrier protein] <=> Acyl-[acyl-carrier protein]. Acyl-[acyl-carrier protein] + NAD+ <=> trans-2,3-Dehydroacyl-[acyl-carrier protein] + NADH + H+ (R01403, EC 1.3.1.9). Catalysed by enoyl-[acyl-carrier protein] reductase I: A2G96_15515.
- trans-2,3-Dehydroacyl-[acyl-carrier protein] <=> Acyl-[acyl-carrier protein]. Acyl-[acyl-carrier protein] + NADP+ <=> trans-2,3-Dehydroacyl-[acyl-carrier protein] + NADPH + H+ (R01404, EC 1.3.1.10). Catalysed by enoyl-[acyl-carrier protein] reductase I: A2G96_15515.
- Hexadecanoyl-[acp] + Malonyl-[acyl-carrier protein] => 3-Oxostearoyl-[acp]. Hexadecanoyl-[acp] + Malonyl-[acyl-carrier protein] <=> 3-Oxostearoyl-[acp] + Acyl-carrier protein + CO2 (R07762, EC 2.3.1.179, 2.3.1.41). Catalysed by 3-oxoacyl-[acyl-carrier-protein] synthase I: A2G96_25195; 3-oxoacyl-[acyl-carrier-protein] synthase II: A2G96_16055.
- 3-Oxostearoyl-[acp] <=> (3R)-3-Hydroxyoctadecanoyl-[acyl-carrier protein]. 3-Oxostearoyl-[acp] + NADPH + H+ <=> (3R)-3-Hydroxyoctadecanoyl-[acyl-carrier protein] + NADP+ (R07763, EC 1.1.1.100). Catalysed by 3-oxoacyl-[acyl-carrier protein] reductase: fabG, A2G96_16625, A2G96_19670, A2G96_23370, A2G96_05410, A2G96_11530, A2G96_13795.
- (3R)-3-Hydroxyoctadecanoyl-[acyl-carrier protein] <=> (2E)-Octadecenoyl-[acp]. (3R)-3-Hydroxyoctadecanoyl-[acyl-carrier protein] <=> (2E)-Octadecenoyl-[acp] + H2O (R07764, EC 2.3.1.-, 4.2.1.-). Catalysed by 3-hydroxyacyl-[acyl-carrier-protein] dehydratase: fabZ.
- (2E)-Octadecenoyl-[acp] <=> Octadecanoyl-[acyl-carrier protein]. (2E)-Octadecenoyl-[acp] + NADH + H+ <=> Octadecanoyl-[acyl-carrier protein] + NAD+ (R07765, EC 1.3.1.9). Catalysed by enoyl-[acyl-carrier protein] reductase I: A2G96_15515.
- Long-chain fatty acid => Long-chain acyl-CoA. ATP + Long-chain fatty acid + CoA <=> AMP + Diphosphate + Long-chain acyl-CoA (R00390, EC 6.2.1.3). Catalysed by long-chain-fatty-acid---CoA ligase: A2G96_18470, A2G96_20255, A2G96_20585, A2G96_22995, A2G96_23405, A2G96_24895, A2G96_02520.

Other genes on the map
- A2G96_16060: acyl carrier protein [K02078]
- A2G96_25230: acyl carrier protein [K02078]

This pathway is Fatty acid biosynthesis - Cupriavidus nantongensis.
KEGG pathway cnan00061
Class: Metabolism > Lipid metabolism

Modules complete in this genome
- beta-Oxidation, acyl-CoA synthesis (M00086)
- Fatty acid biosynthesis, initiation (M00082)
- Fatty acid biosynthesis, elongation (M00083)
